A KEGG organism pathway
Organism: Tsukamurella pulmonis (Prokaryotes > Bacteria > Actinomycetota > Tsukamurella)
Projected from a reference pathway through KEGG orthologs, so not all of it need apply to this organism.

Genes
* TPB0596_31710: hypothetical protein [K03111]
* ssb (TPB0596_45560): single-stranded DNA-binding protein [K03111]
* recF (TPB0596_00050): DNA replication and repair protein RecF [K03629]
* recO (TPB0596_17170): DNA repair protein RecO [K03584]
* recR (TPB0596_43690): recombination protein RecR [K06187]
* recA (TPB0596_28000): protein RecA [K03553]
* TPB0596_21300: DNA polymerase [K02335; EC 2.7.7.7]
* ruvA (TPB0596_26580): Holliday junction ATP-dependent DNA helicase RuvA [K03550]
* ruvB (TPB0596_26570): Holliday junction ATP-dependent DNA helicase RuvB [K03551; EC 5.6.2.4]
* ruvC (TPB0596_26590): crossover junction endodeoxyribonuclease RuvC [K01159; EC 3.1.21.10]
* recG (TPB0596_16440): ATP-dependent DNA helicase RecG [K03655; EC 5.6.2.4]
* recB (TPB0596_22880): RecBCD enzyme subunit RecB [K03582; EC 3.1.11.5]
* recC (TPB0596_22870): RecBCD enzyme subunit RecC [K03583; EC 3.1.11.5]
* recD (TPB0596_22890): RecBCD enzyme subunit RecD [K03581; EC 3.1.11.5]
* TPB0596_19030: DNA-directed DNA polymerase [K02337; EC 2.7.7.7]
* dnaN (TPB0596_00030): DNA polymerase III subunit beta [K02338; EC 2.7.7.7]
* TPB0596_43770: hypothetical protein [K02343; EC 2.7.7.7]
* TPB0596_16670: hypothetical protein [K02340; EC 2.7.7.7]
* TPB0596_42390: DNA polymerase III subunit delta' [K02341; EC 2.7.7.7]
* TPB0596_18300: hypothetical protein [K02342; EC 2.7.7.7]
* priA_1 (TPB0596_19290): putative primosomal protein N' [K04066; EC 5.6.2.4]

The pathway described above: Homologous recombination - Tsukamurella pulmonis
KEGG pathway tpul03440
Class: Genetic Information Processing > Replication and repair

Homologous recombination (HR) is essential for the accurate repair of DNA double-strand breaks (DSBs), potentially lethal lesions. HR takes place in the late S-G2 phase of the cell cycle and involves the generation of a single-stranded region of DNA, followed by strand invasion, formation of a Holliday junction, DNA synthesis using the intact strand as a template, branch migration and resolution. It is investigated that RecA/Rad51 family proteins play a central role. The breast cancer susceptibility protein Brca2 and the RecQ helicase BLM (Bloom syndrome mutated) are tumor suppressors that maintain genome integrity, at least in part, through HR.
